Carbon fixation pathways in prokaryotes - Pseudomonas tohonis
KEGG pathway ptw00720
Organism: Pseudomonas tohonis (Prokaryotes > Bacteria > other Gammaproteobacteria > Pseudomonas)
Projected from a reference pathway through KEGG orthologs, so not all of it need apply to this organism.
Class: Metabolism > Energy metabolism

[Phosphate acetyltransferase-acetate kinase pathway, acetyl-CoA => acetate (module M00579, complete in this genome)]
1. Acetyl-CoA <=> Acetyl phosphate. Acetyl-CoA + Orthophosphate <=> CoA + Acetyl phosphate (R00230, EC 2.3.1.8). Catalysed by phosphate acetyltransferase: pta (TUM18999_50900).
2. Acetyl phosphate <=> Acetate. ATP + Acetate <=> ADP + Acetyl phosphate (R00315, EC 2.7.2.1). Catalysed by acetate kinase: ackA (TUM18999_50890).

[Reductive citrate cycle (Arnon-Buchanan cycle) (module M00173, partly present)]
1. Acetyl-CoA => Pyruvate. Reaction R01196 or R10866. No gene is listed for this step.
2. Pyruvate => Phosphoenolpyruvate. ATP + Pyruvate + H2O <=> AMP + Phosphoenolpyruvate + Orthophosphate (R00199, EC 2.7.9.2). Catalysed by pyruvate, water dikinase: ppsA (TUM18999_19740).
3. Phosphoenolpyruvate => Oxaloacetate. Orthophosphate + Oxaloacetate <=> H2O + Phosphoenolpyruvate + CO2 (R00345, EC 4.1.1.31). Catalysed by phosphoenolpyruvate carboxylase: ppc (TUM18999_47330).
Alternative to steps 2-3: Pyruvate => Oxaloacetate. ATP + Pyruvate + HCO3- <=> ADP + Orthophosphate + Oxaloacetate (R00344, EC 6.4.1.1). Catalysed by pyruvate carboxylase subunit A: TUM18999_60680; pyruvate carboxylase subunit B: TUM18999_60670.
4. Oxaloacetate => (S)-Malate. Reaction R00342. No gene is listed for this step.
5. (S)-Malate <=> Fumarate. (S)-Malate <=> Fumarate + H2O (R01082, EC 4.2.1.2). Catalysed by fumarate hydratase, class I: TUM18999_14170; fumarate hydratase, class II: fumC1 (TUM18999_12800), fumC2 (TUM18999_42890).
6. Fumarate <=> Succinate. Quinone + Succinate <=> Hydroquinone + Fumarate (R02164, EC 1.3.5.1). Catalysed by succinate dehydrogenase flavoprotein subunit: sdhA (TUM18999_22430); succinate dehydrogenase iron-sulfur subunit: sdhB (TUM18999_22440); succinate dehydrogenase cytochrome b subunit: TUM18999_22410; succinate dehydrogenase membrane anchor subunit: sdhD (TUM18999_22420).
7. Succinate => Succinyl-CoA. ATP + Succinate + CoA <=> ADP + Orthophosphate + Succinyl-CoA (R00405, EC 6.2.1.5). Catalysed by succinyl-CoA synthetase alpha subunit: sucD (TUM18999_22490); succinyl-CoA synthetase beta subunit: sucC (TUM18999_22480).
8. Succinyl-CoA => 2-Oxoglutarate. Reaction R01197. No gene is listed for this step.
9. 2-Oxoglutarate => Isocitrate. Isocitrate + NADP+ <=> 2-Oxoglutarate + CO2 + NADPH + H+ (R00267, EC 1.1.1.42). Catalysed by isocitrate dehydrogenase: icd (TUM18999_26290).
10. Isocitrate => cis-Aconitate. Isocitrate <=> cis-Aconitate + H2O (R01900, EC 4.2.1.3). Catalysed by aconitate hydratase 2 / 2-methylisocitrate dehydratase: acnB (TUM18999_20000); aconitate hydratase A / 2-methylisocitrate dehydratase: acnA (TUM18999_22170).
11. cis-Aconitate => Citrate. Citrate <=> cis-Aconitate + H2O (R01325, EC 4.2.1.3). Catalysed by aconitate hydratase 2 / 2-methylisocitrate dehydratase: acnB; aconitate hydratase A / 2-methylisocitrate dehydratase: acnA.
12. Citrate => (3S)-Citryl-CoA. Reaction R01322. No gene is listed for this step.
13. (3S)-Citryl-CoA => Oxaloacetate + Acetyl-CoA. Reaction R00354. No gene is listed for this step.

[Further reactions]
Acetyl-CoA => Malonyl-CoA. ATP + Acetyl-CoA + HCO3- <=> ADP + Orthophosphate + Malonyl-CoA (R00742, EC 6.4.1.2). Catalysed by acetyl-CoA carboxylase, biotin carboxylase subunit: accC (TUM18999_54110); acetyl-CoA carboxylase carboxyl transferase subunit alpha: accA (TUM18999_46110); acetyl-CoA carboxylase carboxyl transferase subunit beta: accD (TUM18999_17120); acetyl-CoA carboxylase biotin carboxyl carrier protein: accB (TUM18999_54100).
Acetoacetyl-CoA => Acetyl-CoA. 2 Acetyl-CoA <=> CoA + Acetoacetyl-CoA (R00238, EC 2.3.1.9). Catalysed by acetyl-CoA C-acetyltransferase: TUM18999_23590, atoB_1 (TUM18999_24090), TUM18999_29250, TUM18999_35070, TUM18999_51060, atoB_2 (TUM18999_52600), TUM18999_53760.
10-Formyltetrahydrofolate => 5,10-Methenyltetrahydrofolate. 5,10-Methenyltetrahydrofolate + H2O <=> 10-Formyltetrahydrofolate + H+ (R01655, EC 3.5.4.9). Catalysed by methylenetetrahydrofolate dehydrogenase (NADP+) / methenyltetrahydrofolate cyclohydrolase: folD (TUM18999_20170).
5,10-Methenyltetrahydrofolate => 5,10-Methylenetetrahydrofolate. 5,10-Methylenetetrahydrofolate + NADP+ <=> 5,10-Methenyltetrahydrofolate + NADPH (R01220, EC 1.5.1.5). Catalysed by methylenetetrahydrofolate dehydrogenase (NADP+) / methenyltetrahydrofolate cyclohydrolase: folD.
5,10-Methylenetetrahydrofolate => 5-Methyltetrahydrofolate. 5-Methyltetrahydrofolate + NAD+ <=> 5,10-Methylenetetrahydrofolate + NADH + H+ (R07168, EC 1.5.1.54). Catalysed by methylenetetrahydrofolate reductase (NADH): metF (TUM18999_05680).
Acetate => Acetyl-CoA. ATP + Acetate + CoA <=> AMP + Diphosphate + Acetyl-CoA (R00235, EC 6.2.1.1). Catalysed by acetyl-CoA synthetase: TUM18999_29230, acsA1 (TUM18999_42680), acsA2 (TUM18999_52580).

[Modules complete in this genome]
Phosphate acetyltransferase-acetate kinase pathway, acetyl-CoA => acetate (M00579)
